L-serine biosynthesis in Hyunsoonleella jejuensis

Class: Amino-acid biosynthesis. Proteins placed by automatic annotation (unreviewed entries).

Sub-pathway: L-serine from 3-phospho-D-glycerate
Step 2 of 3: phosphoserine transaminase (EC 2.6.1.52). Genes: serC (SAMN05421824_2472, A0A1H9JCZ7)
  O-phospho-L-serine + 2-oxoglutarate = 3-phosphooxypyruvate + L-glutamate [RHEA:14329]
  4-(phosphooxy)-L-threonine + 2-oxoglutarate = (R)-3-hydroxy-2-oxo-4-phosphooxybutanoate + L-glutamate [RHEA:16573]
